Phosphatidylethanolamine biosynthesis in Candidatus Thiothrix singaporensis

Class: Phospholipid metabolism. Proteins placed by automatic annotation (unreviewed entries).

Sub-pathway: phosphatidylethanolamine from CDP-diacylglycerol
Step 2 of 2: phosphatidylserine decarboxylase (EC 4.1.1.65). Genes: psd (HZT40_09320, A0A7L6AS27)
  a 1,2-diacyl-sn-glycero-3-phospho-L-serine + H(+) = a 1,2-diacyl-sn-glycero-3-phosphoethanolamine + CO2 [RHEA:20828]
